# Citrate Lyase Activation (SMP0489851)

Organism: Halococcus morrhuae DSM 1307
Category: Metabolite Pathway / Metabolic
Propagated by homology from SMP0002087

## Proteins
Reductase

## Genes in the diagram
C448_11171, C448_10717, C448_12411

## Compounds and other labels in the diagram
2'-(5-Triphosphoribosyl)-3'-dephospho-CoA; 4'-phosphopantetheine; [a holo citrate lyase acyl-carrier protein];  [an apo citrate-lyase acyl-carrier protein]; Acetic acid; Adenine; Adenosine monophosphate; Adenosine triphosphate; an acetyl-[holo citrate lyase acyl-carrier protein]; Dephospho-CoA; Hydrogen Ion; Protein; Pyrophosphate; S-acetyl phosphopantetheine; Water

## Summary
The citrate lyase activation starts with a 3-dephospho-CoA reacting with ATP and a hydrogen ion through a triphosphoribosyl-dephospho-CoA synthase resulting in a adenine and a 2'-(5'-triphospho-alpha-D-ribosyl)-3'-dephospho-CoA. The latter compound in turn reacts with with a citrate lyase acyl-carrier protein through a apo-citrate lyase phosphoribosyl-dephospho-CoA transferase resulting in the release of a pyrophosphate and a hydrogen ion and a holo citrate lyase acyl-carrier protein.This protein complex can either react with a hydrogen ion and a acetate resulting in the release of a water and an acetyl-holo citrate lyase acyl-carrier protein. The holo acyl-carrier protein creacts with an ATP and an acetate through a citrate lyase synthase resulting in the release of an AMP, a pyrophosphate and an acetyl-holo citrate lyase acyl-ccarrier protein. The holo citrate lyase acyl-carrier protein can also interact with an S-acetyl phosphopantethiene resulting in the release of a 4-phosphopantethiene and an acetyl-holo citrate lyase acyl-carrier protein.